Protein processing in endoplasmic reticulum - Alistipes dispar
KEGG pathway ada04141
Organism: Alistipes dispar (Prokaryotes > Bacteria > Bacteroidota > Alistipes)
Projected from a reference pathway through KEGG orthologs, so not all of it need apply to this organism.
Class: Genetic Information Processing > Folding, sorting and degradation

The endoplasmic reticulum (ER) is a subcellular organelle where proteins are folded with the help of lumenal chaperones. Newly synthesized peptides enter the ER via the sec61 pore and are glycosylated. Correctly folded proteins are packaged into transport vesicles that shuttle them to the Golgi complex. Misfolded proteins are retained within the ER lumen in complex with molecular chaperones. Proteins that are terminally misfolded bind to BiP and are directed toward degradation through the proteasome in a process called ER-associated degradation (ERAD). Accumulation of misfolded proteins in the ER causes ER stress and activates a signaling pathway called the unfolded protein response (UPR). In certain severe situations, however, the protective mechanisms activated by the UPR are not sufficient to restore normal ER function and cells die by apoptosis.

[Genes]
* htpG (A5CPEGH6_22000): chaperone protein htpG [K04079]
* A5CPEGH6_06010: heat-shock protein [K13993]
